# Ascorbate and aldarate metabolism - Pseudolactococcus paracarnosus
KEGG pathway lpaa00053
Organism: Pseudolactococcus paracarnosus (Prokaryotes > Bacteria > Bacilli > Pseudolactococcus)
The steps and any description are KEGG's general ones. This genome's genes are matched to them by orthology.
Class: Metabolism > Carbohydrate metabolism

[Ascorbate degradation, ascorbate => D-xylulose-5P (module M00550, complete in this genome)]
Step 1: Ascorbate => L-Ascorbate 6-phosphate. Protein N(pi)-phospho-L-histidine + Ascorbate <=> Protein histidine + L-Ascorbate 6-phosphate (R07671, EC 2.7.1.194). Catalysed by ascorbate PTS system EIIA or EIIAB component: BHS01_00950; ascorbate PTS system EIIB component: BHS01_00960; ascorbate PTS system EIIC component: BHS01_00955.
Step 2: L-Ascorbate 6-phosphate => 3-Dehydro-L-gulonate 6-phosphate. L-Ascorbate 6-phosphate + H2O <=> 3-Dehydro-L-gulonate 6-phosphate (R07677, EC 3.1.1.-). Catalysed by L-ascorbate 6-phosphate lactonase: BHS01_00945.
Step 3: 3-Dehydro-L-gulonate 6-phosphate => L-Xylulose 5-phosphate. 3-Dehydro-L-gulonate 6-phosphate + H+ <=> L-Xylulose 5-phosphate + CO2 (R07125, EC 4.1.1.85). Catalysed by 3-dehydro-L-gulonate-6-phosphate decarboxylase: ulaD (BHS01_00965).
Step 4: L-Xylulose 5-phosphate => L-Ribulose 5-phosphate. L-Ribulose 5-phosphate <=> L-Xylulose 5-phosphate (R03244, EC 5.1.3.22). Catalysed by L-ribulose-5-phosphate 3-epimerase: BHS01_00970.
Step 5: L-Ribulose 5-phosphate <=> D-Xylulose 5-phosphate (R05850, EC 5.1.3.4). Catalysed by L-ribulose-5-phosphate 4-epimerase: araD (BHS01_02100), araD (BHS01_00975).

[Further reactions]
UDP-glucose => UDP-glucuronate. UDP-glucose + H2O + 2 NAD+ <=> UDP-glucuronate + 2 NADH + 2 H+ (R00286, EC 1.1.1.22). Catalysed by UDPglucose 6-dehydrogenase: BHS01_10640, BHS01_09090.

[Modules complete in this genome]
Ascorbate degradation, ascorbate => D-xylulose-5P (M00550)
